Organism: Hyphomonas oceanitis SCH89. Proteins placed by automatic annotation (unreviewed entries).

Sub-pathway: 5-aminolevulinate from glycine
Step 1 of 1: 5-aminolevulinate synthase (EC 2.3.1.37). Genes: HOC_18644 (A0A059G1R8)
  succinyl-CoA + glycine + H(+) = 5-aminolevulinate + CO2 + CoA [RHEA:12921]

Sub-pathway: coproporphyrinogen-III from 5-aminolevulinate
Step 1 of 4: porphobilinogen synthase (EC 4.2.1.24). Genes: HOC_03558 (A0A059GAV4)
  2 5-aminolevulinate = porphobilinogen + 2 H2O + H(+) [RHEA:24064]
Step 2 of 4: hydroxymethylbilane synthase (EC 2.5.1.61). Genes: hemC (HOC_14693, A0A059G590)
  4 porphobilinogen + H2O = hydroxymethylbilane + 4 NH4(+) [RHEA:13185]
Step 4 of 4: uroporphyrinogen decarboxylase (EC 4.1.1.37). Genes: hemE (HOC_11018, A0A059G737)
  uroporphyrinogen III + 4 H(+) = coproporphyrinogen III + 4 CO2 [RHEA:19865]

Sub-pathway: protoporphyrinogen-IX from coproporphyrinogen-III (AdoMet route)
Step 1 of 1: coproporphyrinogen dehydrogenase (EC 1.3.98.3). Genes: HOC_17816 (A0A059G2A8), HOC_04152 (A0A059GAX8)
  coproporphyrinogen III + 2 S-adenosyl-L-methionine = protoporphyrinogen IX + 2 5'-deoxyadenosine + 2 L-methionine + 2 CO2 [RHEA:15425]

Sub-pathway: protoporphyrin-IX from protoporphyrinogen-IX
Step 1 of 1. Genes: HOC_11008 (A0A059G640)
  protoporphyrinogen IX + 3 A = protoporphyrin IX + 3 AH2 [RHEA:62000]

Pathway: protoporphyrin-IX biosynthesis (porphyrin-containing compound metabolism) in Hyphomonas oceanitis SCH89.
